Organism: Magnolia biondii
Source: MapMan bin assignment (PLAZA 5.0)

Genes assigned to this bin (1):
- MBI06_g17067_MAGBIO

MapMan bin: Secondary metabolism > terpenoids > methylerythritol phosphate (MEP) pathway > 4-diphosphocytidyl-2-C-methyl-D-erythritol synthase
Identifier: 9.1.2.4
Parent bin: Secondary metabolism > terpenoids > methylerythritol phosphate (MEP) pathway
